FAD biosynthesis in Rubritalea squalenifaciens DSM 18772

Class: Cofactor biosynthesis. Proteins placed by automatic annotation (unreviewed entries).

Sub-pathway: FAD from FMN
Step 1 of 1: FAD synthase (EC 2.7.7.2); riboflavin kinase (EC 2.7.1.26). Genes: SAMN02745181_1855 (A0A1M6IM27)
  FMN + ATP + H(+) = FAD + diphosphate [RHEA:17237]
  riboflavin + ATP = FMN + ADP + H(+) [RHEA:14357]
